One subsystem of EMBL GEMs Planktothrix serta PCC 8927, a genome-scale metabolic model of Planktothrix serta PCC 8927: 25 reactions and 16 genes.
The model file names no subsystems; reactions are grouped by the subsystem or pathway that their identifiers have in BiGG, VMH, KEGG or MetaCyc, so a group may be only a fragment of its pathway.

- D-Alanyl-D-alanine + H2O → 2 D-Alanine in the cytosol. D-alanine-D-alanine dipeptidase (EC 3.4.13.22), encoded by WP_083623735.1.
- H2O + Two disacharide linked murein units, pentapeptide crosslinked tetrapeptide (A2pm->D-ala) (middle of chain) → Two linked disacharide pentapeptide and tetrapeptide murein units (uncrosslinked, middle of chain) in the periplasm. Murein D,D-endopeptidase (murein5px4p) (periplasm), encoded by WP_083620628.1 or WP_083621122.1 or WP_083623047.1.
- H2O + Three disacharide linked murein units (tetrapeptide crosslinked tetrapeptide (A2pm->D-ala) & tetrapeptide corsslinked tetrapeptide (A2pm->D-ala)) (middle of chain) → Three disacharide linked murein units (tetrapeptide crosslinked tetrapeptide (A2pm->D-ala), one uncrosslinked tetrapaptide) (middle of chain) in the periplasm. Murein D,D-endopeptidase (murein4px4px4p) (periplasm), encoded by WP_083620628.1 or WP_083621122.1 or WP_083623047.1.
- Three disacharide linked murein units (tetrapeptide crosslinked tetrapeptide (A2pm->D-ala), one uncrosslinked tetrapaptide) (middle of chain) → N-Acetyl-D-glucosamine(anhydrous)N-Acetylmuramyl-tetrapeptide + Two disacharide linked murein units, tetrapeptide corsslinked tetrapeptide (A2pm->D-ala) (middle of chain) in the periplasm. Murein lytic transglycosylase (murein4px4p4p) (periplasm), encoded by WP_083616567.1.
- N-Acetyl-D-glucosamine(anhydrous)N-Acetylmuramyl-tetrapeptide [periplasm] + H+ [periplasm] → N-Acetyl-D-glucosamine(anhydrous)N-Acetylmuramyl-tetrapeptide [cytosol] + H+ [cytosol]. GlcNAc-anhMurNAc tetrapeptide transport in via proton symport (periplasm), no gene assigned.
- N-Acetyl-D-glucosamine(anhydrous)N-Acetylmuramyl-tetrapeptide + H2O → L-alanine-D-glutamate-meso-2,6-diaminoheptanedioate-D-alanine + N-Acetyl-D-glucosamine(anhydrous)N-Acetylmuramic acid in the cytosol. N-Acetyl-D-glucosamine(anhydrous)N-Acetylmuramyl-tetrapeptide amidase, encoded by WP_083622802.1.
- L-alanine-D-glutamate-meso-2,6-diaminoheptanedioate-D-alanine + H2O → L-alanine-D-glutamate-meso-2,6-diaminoheptanedioate + D-Alanine in the cytosol. Tetrapeptide L,D-carboxypeptidase, encoded by WP_083624036.1 or WP_083625864.1.
- L-alanine-D-glutamate-meso-2,6-diaminoheptanedioate + ATP + UDP-N-acetylmuramate → ADP + H+ + Phosphate + UDP-N-acetylmuramoyl-L-alanyl-D-gamma-glutamyl-meso-2,6-diaminopimelate in the cytosol. UDP-N-acetylmuramate:L-alanyl-gamma-D-glutamyl-meso-diaminopimelate ligase, no gene assigned.
- N-Acetyl-D-glucosamine(anhydrous)N-Acetylmuramic acid + H2O → N-Acetyl-D-glucosamine + 1,6-anhydrous-N-Acetylmuramate in the cytosol. N-Acetyl-D-glucosamine(anhydrous)N-Acetylmuramyl beta -1,4-N-acetylglucosaminidase, encoded by WP_083616743.1 or WP_083621699.1.
- N-Acetyl-D-glucosamine + ATP → N-Acetyl-D-glucosamine 6-phosphate + ADP + H+ in the cytosol. N-acetylglucosamine kinase (EC 2.7.1.59), no gene assigned.
- 1,6-anhydrous-N-Acetylmuramate + ATP + H2O → N-acetylmuramate 6-phosphate + ADP + H+ in the cytosol. 1,6-anhydrous-N-Acetylmuramate kinase, encoded by WP_083623945.1.
- N-Acetyl-D-glucosamine(anhydrous)N-Acetylmuramyl-tetrapeptide + H2O → D-Alanine + N-Acetyl-D-glucosamine(anhydrous)N-Acetylmuramyl-tripeptide in the cytosol. N-Acetyl-D-glucosamine(anhydrous)N-Acetylmuramyl-tetrapeptide L,D-carboxypeptidase, encoded by WP_083624036.1 or WP_083625864.1.
- N-Acetyl-D-glucosamine(anhydrous)N-Acetylmuramyl-tripeptide + H2O → L-alanine-D-glutamate-meso-2,6-diaminoheptanedioate + N-Acetyl-D-glucosamine(anhydrous)N-Acetylmuramic acid in the cytosol. N-Acetyl-D-glucosamine(anhydrous)N-Acetylmuramyl-tripeptide amidase, encoded by WP_083622802.1.
- N-Acetyl-D-glucosamine(anhydrous)N-Acetylmuramyl-tripeptide + H2O → N-Acetyl-D-glucosamine + 1,6-anhydrous-N-Acetylmuramyl-tripeptide in the cytosol. N-Acetyl-D-glucosamine(anhydrous)N-Acetylmuramyl-tripeptide beta -1,4-N-acetylglucosaminidase, encoded by WP_083616743.1 or WP_083621699.1.
- 1,6-anhydrous-N-Acetylmuramyl-tripeptide + H2O → L-alanine-D-glutamate-meso-2,6-diaminoheptanedioate + 1,6-anhydrous-N-Acetylmuramate in the cytosol. Anhydrous-N-Acetylmuramyl-tripeptide amidase, encoded by WP_083622802.1.
- N-Acetyl-D-glucosamine(anhydrous)N-Acetylmuramyl-tetrapeptide + H2O → N-Acetyl-D-glucosamine + 1,6-anhydrous-N-Acetylmuramyl-tetrapeptide in the cytosol. N-Acetyl-D-glucosamine(anhydrous)N-Acetylmuramyl-tetrapeptide beta -1,4-N-acetylglucosaminidase, encoded by WP_083616743.1 or WP_083621699.1.
- 1,6-anhydrous-N-Acetylmuramyl-tetrapeptide + H2O → L-alanine-D-glutamate-meso-2,6-diaminoheptanedioate-D-alanine + 1,6-anhydrous-N-Acetylmuramate in the cytosol. Anhydrous-N-Acetylmuramyl-tetrapeptide amidase, encoded by WP_083622802.1.
- 1,6-anhydrous-N-Acetylmuramyl-tetrapeptide + H2O → D-Alanine + 1,6-anhydrous-N-Acetylmuramyl-tripeptide in the cytosol. Anhydrous-N-Acetylmuramyl-tetrapeptide L,D-carboxypeptidase, encoded by WP_083624036.1 or WP_083625864.1.
- H2O + Two disacharide linked murein units, tetrapeptide corsslinked tetrapeptide (A2pm->D-ala) (middle of chain) → Two linked disacharide tetrapeptide murein units (uncrosslinked, middle of chain) in the periplasm. Murein D,D-endopeptidase (murein4px4p) (periplasm), encoded by WP_083620628.1 or WP_083621122.1 or WP_083623047.1.
- Two linked disacharide tetrapeptide murein units (uncrosslinked, middle of chain) → 2 N-Acetyl-D-glucosamine(anhydrous)N-Acetylmuramyl-tetrapeptide in the periplasm. Murein lytic transglycosylase (murein4p4p) (periplasm), encoded by WP_083616567.1.
- H2O + Two disacharide linked murein units, tripeptide crosslinked tripeptide (A2pm->A2pm) (middle of chain) → Two linked disacharide tripeptide murein units (uncrosslinked, middle of chain) in the periplasm. Murein L,D-endopeptidase (murein3px3p) (periplasm), encoded by WP_083619208.1 or WP_083619646.1 or WP_083619911.1 or WP_083623672.1 or WP_083623676.1.
- Two linked disacharide tripeptide murein units (uncrosslinked, middle of chain) → 2 N-Acetyl-D-glucosamine(anhydrous)N-Acetylmuramyl-tripeptide in the periplasm. Murein lytic transglycosylase (murein3p3p) (periplasm), encoded by WP_083616567.1.
- N-Acetyl-D-glucosamine(anhydrous)N-Acetylmuramyl-tripeptide [periplasm] + H+ [periplasm] → N-Acetyl-D-glucosamine(anhydrous)N-Acetylmuramyl-tripeptide [cytosol] + H+ [cytosol]. GlcNAc-anhMurNAc tripeptide transport in via proton symport (periplasm), no gene assigned.
- H2O + Two disacharide linked murein units, pentapeptide corsslinked tripeptide (A2pm->A2pm) (middle of chain) → Two linked disacharide pentapeptide and tripeptide murein units (uncrosslinked, middle of chain) in the periplasm. Murein L,D-endopeptidase (murein5px3p) (periplasm), encoded by WP_083619208.1 or WP_083619646.1 or WP_083619911.1 or WP_083623672.1 or WP_083623676.1.
- Two linked disacharide tetrapeptide and tripeptide murein units (uncrosslinked, middle of chain) → N-Acetyl-D-glucosamine(anhydrous)N-Acetylmuramyl-tripeptide + N-Acetyl-D-glucosamine(anhydrous)N-Acetylmuramyl-tetrapeptide in the periplasm. Murein lytic transglycosylase (murein4p3p) (periplasm), encoded by WP_083616567.1.

Subsystem: Murein Recycling